# Secondary bile acid biosynthesis - Clostridium perfringens ATCC 13124
KEGG pathway cpf00121
Organism: Clostridium perfringens ATCC 13124 (Prokaryotes > Bacteria > Clostridia > Clostridium)
Genes are placed on KEGG's reference pathway by orthology. The organism may not use every step.
Class: Metabolism > Lipid metabolism

The secondary bile acids are derived from the primary bile acids by the enzymatic action of intestinal bacteria through the process of deconjugation and dehydroxylation. The secondary bile acids in humans include deoxycholic acid and lithocholic acid, formed from the 7alpha-dehydroxylation of cholic acid and chenodeoxycholic acid, respectively.

Genes:
- cbh (CPF_0705): choloylglycine hydrolase [K01442; EC 3.5.1.24]
- CPF_1154: 7-alpha-hydroxysteroid dehydrogenase [K22605; EC 1.1.1.392]
